Prephenate biosynthesis in Fusarium tjaetaba

Class: Metabolic intermediate biosynthesis. Proteins placed by automatic annotation (unreviewed entries).

Sub-pathway: prephenate from chorismate
Step 1 of 1: chorismate mutase (EC 5.4.99.5). Genes: FTJAE_4533 (A0A8H5VZZ8)
  chorismate = prephenate [RHEA:13897]
